Protoheme biosynthesis in Ktedonosporobacter rubrisoli

Class: Porphyrin-containing compound metabolism. Proteins placed by automatic annotation (unreviewed entries).

Sub-pathway: protoheme from protoporphyrin-IX
Step 1 of 1: protoporphyrin ferrochelatase (EC 4.98.1.1); coproporphyrin ferrochelatase (EC 4.99.1.9). Genes: hemH (EPA93_28000, A0A4P6JW40)
  heme b + 2 H(+) = protoporphyrin IX + Fe(2+) [RHEA:22584]
  Fe-coproporphyrin III + 2 H(+) = coproporphyrin III + Fe(2+) [RHEA:49572]
